Organism: Dicentrarchus labrax. Proteins placed by automatic annotation (unreviewed entries).

Sub-pathway: nicotinamide D-ribonucleotide from 5-phospho-alpha-D-ribose 1-diphosphate and nicotinamide
Step 1 of 1: nicotinamide phosphoribosyltransferase (EC 2.4.2.12). Genes: nampt2 (E6ZFK2), nampt1 (A0A8C4IQ39)
  beta-nicotinamide D-ribonucleotide + diphosphate = 5-phospho-alpha-D-ribose 1-diphosphate + nicotinamide + H(+) [RHEA:16149]

Sub-pathway: nicotinate D-ribonucleotide from nicotinate
Step 1 of 1: nicotinate phosphoribosyltransferase (EC 6.3.4.21). Genes: ENSDLAG00005013574.2 (A0A8C4FAK7)
  5-phospho-alpha-D-ribose 1-diphosphate + nicotinate + ATP + H2O = nicotinate beta-D-ribonucleotide + ADP + phosphate + diphosphate [RHEA:36163]

Sub-pathway: deamido-NAD(+) from nicotinate D-ribonucleotide
Step 1 of 1: nicotinate-nucleotide adenylyltransferase (EC 2.7.7.18); nicotinamide-nucleotide adenylyltransferase (EC 2.7.7.1). Genes: ENSDLAG00005007373.2 (A0A8C4E8A3)
  nicotinate beta-D-ribonucleotide + ATP + H(+) = deamido-NAD(+) + diphosphate [RHEA:22860]
  beta-nicotinamide D-ribonucleotide + ATP + H(+) = diphosphate + NAD(+) [RHEA:21360]

Sub-pathway: NAD(+) from deamido-NAD(+) (L-Gln route)
Step 1 of 1: NAD(+) synthase (glutamine-hydrolyzing) (EC 6.3.5.1). Genes: nadsyn1 (A0A8C4HYN4)
  deamido-NAD(+) + L-glutamine + ATP + H2O = L-glutamate + AMP + diphosphate + NAD(+) + H(+) [RHEA:24384]

Sub-pathway: quinolinate from L-kynurenine
Step 1 of 3: kynurenine 3-monooxygenase (EC 1.14.13.9). Genes: KMO (A0A8C4FEW3)
  L-kynurenine + NADPH + O2 + H(+) = 3-hydroxy-L-kynurenine + NADP(+) + H2O [RHEA:20545]
Step 2 of 3: kynureninase (EC 3.7.1.3). Genes: KYNU (A0A8C4ECR0)
  L-kynurenine + H2O = anthranilate + L-alanine + H(+) [RHEA:16813]
  3-hydroxy-L-kynurenine + H2O = 3-hydroxyanthranilate + L-alanine + H(+) [RHEA:25143]
Step 2 of 3: kynureninase (EC 3.7.1.3). Genes: KYNU (A0A8C4ECR1), ENSDLAG00005008233.2 (A0A8C4ECV4)
  3-hydroxy-L-kynurenine + H2O = 3-hydroxyanthranilate + L-alanine + H(+) [RHEA:25143]
  L-kynurenine + H2O = anthranilate + L-alanine + H(+) [RHEA:16813]
Step 3 of 3: 3-hydroxyanthranilate 3,4-dioxygenase (EC 1.13.11.6). Genes: HAAO (A0A8C4GEC1)
  3-hydroxyanthranilate + O2 = (2Z,4Z)-2-amino-3-carboxymuconate 6-semialdehyde [RHEA:17953]

Pathway: NAD(+) biosynthesis (cofactor biosynthesis) in Dicentrarchus labrax.
